Pantothenate and CoA biosynthesis in Lactobacillus sp.
Subsystem of Lactobacillus sp. strain OTU4228 (Tjmoutinho/Lactobacillus), a genome-scale metabolic model of Lactobacillus sp.. It holds 11 reactions and 6 genes.
The model file names no subsystems; reactions are grouped by the subsystem or pathway that their identifiers have in BiGG, VMH, KEGG or MetaCyc, so a group may be only a fragment of its pathway.

1. ATP:pantothenate 4'-phosphotransferase (rxn12510_c), EC 2.7.1.33
   ATP + PAN <-> ADP + H+ + 4-phosphopantothenate  (cytosol)
   Genes: 1591_._6_._peg_._1614 or 1591_._6_._peg_._1614

2. (R)-4'-Phosphopantothenate:L-cysteine ligase (rxn09177_c), EC 6.3.2.5
   CTP + L-Cysteine + 4-phosphopantothenate -> PPi + CMP + 2 H+ + (R)-4'-Phosphopantothenoyl-L-cysteine  (cytosol)
   Genes: 1591_._6_._peg_._857

3. ATP:pantothenate 4'-phosphotransferase (rxn03047_c), EC 2.7.1.33
   ATP + N-Pantothenoylcysteine <-> ADP + H+ + (R)-4'-Phosphopantothenoyl-L-cysteine  (cytosol)
   Genes: 1591_._6_._peg_._1614

4. N-[(R)-4'-Phosphopantothenoyl]-L-cysteine carboxy-lyase (rxn02341_c), EC 4.1.1.36
   H+ + (R)-4'-Phosphopantothenoyl-L-cysteine -> CO2 + Phosphopantetheine  (cytosol)
   Genes: 1591_._6_._peg_._857 and 1591_._6_._peg_._857

5. ATP:pantetheine-4'-phosphate adenylyltransferase (rxn02175_c), EC 2.7.7.3
   ATP + Phosphopantetheine <-> PPi + Dephospho-CoA  (cytosol)
   Genes: 1591_._6_._peg_._752

6. ATP:dephospho-CoA 3'-phosphotransferase (rxn00100_c), EC 2.7.1.24
   ATP + Dephospho-CoA -> ADP + CoA + H+  (cytosol)
   Genes: 1591_._6_._peg_._1473

7. ATP:pantothenate 4'-phosphotransferase (rxn02128_c), EC 2.7.1.33, 2.7.1.34
   ATP + Pantetheine <-> ADP + H+ + Phosphopantetheine  (cytosol)
   Genes: 1591_._6_._peg_._1614

8. [Acyl-carrier-protein] 4'-pantetheine-phosphohydrolase (rxn06022_c), EC 3.1.4.14
   2 H+ + Phosphopantetheine + apo-ACP -> H2O + ACP  (cytosol)

9. (R)-4'-Phosphopantothenate:L-cysteine ligase (rxn12512_c), EC 6.3.2.5, 6.3.2.51
   ATP + L-Cysteine + 4-phosphopantothenate -> PPi + AMP + 2 H+ + (R)-4'-Phosphopantothenoyl-L-cysteine  (cytosol)
   Genes: 1591_._6_._peg_._857

10. (R)-Pantoate:NADP+ 2-oxidoreductase (rxn01790_c), EC 1.1.1.169
   NADP + Pantoate <-> NADPH + H+ + 2-Dehydropantoate  (cytosol)
   Genes: 1591_._6_._peg_._948 or 1591_._6_._peg_._948

11. 5,10-Methylenetetrahydrofolate:3-methyl-2-oxobutanoate hydroxymethyltransferase (rxn00912_c), EC 2.1.2.11
   H2O + 3-Methyl-2-oxobutanoate + 5-10-Methylenetetrahydrofolate <-> Tetrahydrofolate + 2-Dehydropantoate  (cytosol)
   Genes: 1591_._6_._peg_._1481